Gut microbiome atlas model msp_1842: alpha-Linolenic acid metabolism
Organism: unclassified Bacteroides (metagenomic species pangenome msp_1842)
6 reactions.
The model file names no subsystems; reactions are grouped by the subsystem or pathway that their identifiers have in BiGG, VMH, KEGG or MetaCyc, so a group may be only a fragment of its pathway.

- H2O + trans-2-Enoyl-OPC8-CoA -> 3-Hydroxy-OPC8-CoA in the cytosol. rxn07679 (EC 4.2.1.17, 4.2.1.74), no gene assigned.
- CoA + 3-Oxo-OPC8-CoA -> Acetyl-CoA + OPC6-CoA in the cytosol. rxn07681 (EC 2.3.1.16), no gene assigned.
- H2O + trans-2-Enoyl-OPC6-CoA -> 3-Hydroxy-OPC6-CoA in the cytosol. rxn07683 (EC 4.2.1.17, 4.2.1.74), no gene assigned.
- CoA + 3-Oxo-OPC6-CoA -> Acetyl-CoA + OPC4-CoA in the cytosol. rxn07685 (EC 2.3.1.16), no gene assigned.
- H2O + trans-2-Enoyl-OPC4-CoA -> 3-Hydroxy-OPC4-CoA in the cytosol. rxn07687 (EC 4.2.1.17, 4.2.1.74), no gene assigned.
- CoA + 3-Oxo-OPC4-CoA -> Acetyl-CoA + (+)-7-Isojasmonic acid CoA in the cytosol. rxn07689 (EC 2.3.1.16), no gene assigned.